Valine, leucine and isoleucine biosynthesis - Actinoplanes sp. SE50
KEGG pathway acts00290
Organism: Actinoplanes sp. SE50 (Prokaryotes > Bacteria > Actinomycetota > Actinoplanes)
Genes are placed on KEGG's reference pathway by orthology. The organism may not use every step.
Class: Metabolism > Amino acid metabolism

## Valine/isoleucine biosynthesis, pyruvate => valine / 2-oxobutanoate => isoleucine (module M00019, complete in this genome)
(1) Pyruvate => (S)-2-Acetolactate. (S)-2-Acetolactate + CO2 <=> 2 Pyruvate (R00226, EC 2.2.1.6). Catalysed by acetolactate synthase I/II/III large subunit: ACWT_7241; acetolactate synthase I/III small subunit: ACWT_7240.
(2) (S)-2-Acetolactate <=> 3-Hydroxy-3-methyl-2-oxobutanoic acid (R05071, EC 1.1.1.86). Catalysed by ketol-acid reductoisomerase: ACWT_7239.
(3) 3-Hydroxy-3-methyl-2-oxobutanoic acid <=> (R)-2,3-Dihydroxy-3-methylbutanoate. (R)-2,3-Dihydroxy-3-methylbutanoate + NADP+ <=> 3-Hydroxy-3-methyl-2-oxobutanoic acid + NADPH + H+ (R04440, EC 1.1.1.86). Catalysed by ketol-acid reductoisomerase: ACWT_7239.
  Alternative to steps 2-3: (S)-2-Acetolactate => (R)-2,3-Dihydroxy-3-methylbutanoate. (R)-2,3-Dihydroxy-3-methylbutanoate + NADP+ <=> (S)-2-Acetolactate + NADPH + H+ (R04439, EC 1.1.1.86). Catalysed by ketol-acid reductoisomerase: ACWT_7239.
(4) (R)-2,3-Dihydroxy-3-methylbutanoate => 3-Methyl-2-oxobutanoic acid. (R)-2,3-Dihydroxy-3-methylbutanoate <=> 3-Methyl-2-oxobutanoic acid + H2O (R04441, EC 4.2.1.9). Catalysed by dihydroxy-acid dehydratase: ACWT_7243.
(5) 3-Methyl-2-oxobutanoic acid => L-Valine. L-Valine + 2-Oxoglutarate <=> 3-Methyl-2-oxobutanoic acid + L-Glutamate (R01214, EC 2.6.1.42). Catalysed by branched-chain amino acid aminotransferase: ACWT_7235.
(6) New starting compound: 2-Oxobutanoate => (S)-2-Aceto-2-hydroxybutanoate. Pyruvate + 2-Oxobutanoate <=> (S)-2-Aceto-2-hydroxybutanoate + CO2 (R08648, EC 2.2.1.6). Catalysed by acetolactate synthase I/II/III large subunit: ACWT_7241; acetolactate synthase I/III small subunit: ACWT_7240.
(7) (S)-2-Aceto-2-hydroxybutanoate <=> (R)-3-Hydroxy-3-methyl-2-oxopentanoate (R05069, EC 1.1.1.86). Catalysed by ketol-acid reductoisomerase: ACWT_7239.
(8) (R)-3-Hydroxy-3-methyl-2-oxopentanoate <=> (R)-2,3-Dihydroxy-3-methylpentanoate. (R)-2,3-Dihydroxy-3-methylpentanoate + NADP+ <=> (R)-3-Hydroxy-3-methyl-2-oxopentanoate + NADPH + H+ (R05068, EC 1.1.1.86). Catalysed by ketol-acid reductoisomerase: ACWT_7239.
(9) (R)-2,3-Dihydroxy-3-methylpentanoate => (S)-3-Methyl-2-oxopentanoic acid. (R)-2,3-Dihydroxy-3-methylpentanoate <=> (S)-3-Methyl-2-oxopentanoic acid + H2O (R05070, EC 4.2.1.9). Catalysed by dihydroxy-acid dehydratase: ACWT_7243.
(10) (S)-3-Methyl-2-oxopentanoic acid => L-Isoleucine. L-Isoleucine + 2-Oxoglutarate <=> (S)-3-Methyl-2-oxopentanoic acid + L-Glutamate (R02199, EC 2.6.1.42). Catalysed by branched-chain amino acid aminotransferase: ACWT_7235.

## Leucine biosynthesis, 2-oxoisovalerate => 2-oxoisocaproate (module M00432, complete in this genome)
(1) 3-Methyl-2-oxobutanoic acid + Acetyl-CoA => alpha-Isopropylmalate. alpha-Isopropylmalate + CoA <=> Acetyl-CoA + 3-Methyl-2-oxobutanoic acid + H2O (R01213, EC 2.3.3.13). Catalysed by 2-isopropylmalate synthase: ACWT_0877, ACWT_0911, ACWT_7226, ACWT_7993.
(2) alpha-Isopropylmalate <=> (2R,3S)-3-Isopropylmalate. alpha-Isopropylmalate <=> 2-Isopropylmaleate + H2O (R03968, EC 4.2.1.33). Catalysed by 3-isopropylmalate/(R)-2-methylmalate dehydratase large subunit: ACWT_7217; 3-isopropylmalate/(R)-2-methylmalate dehydratase small subunit: ACWT_7216. Then: (2R,3S)-3-Isopropylmalate <=> 2-Isopropylmaleate + H2O (R04001, EC 4.2.1.33). Catalysed by 3-isopropylmalate/(R)-2-methylmalate dehydratase large subunit: ACWT_7217; 3-isopropylmalate/(R)-2-methylmalate dehydratase small subunit: ACWT_7216.
(3) (2R,3S)-3-Isopropylmalate => 4-Methyl-2-oxopentanoate. (2R,3S)-3-Isopropylmalate + NAD+ <=> (2S)-2-Isopropyl-3-oxosuccinate + NADH + H+ (R04426, EC 1.1.1.85). Catalysed by 3-isopropylmalate dehydrogenase: ACWT_7236. Then: 4-Methyl-2-oxopentanoate + CO2 <=> (2S)-2-Isopropyl-3-oxosuccinate (R01652). Non-enzymatic.

## Isoleucine biosynthesis, pyruvate => 2-oxobutanoate (module M00535, partly present)
(1) Pyruvate => (R)-2-Methylmalate. Reaction R07399. No gene is listed for this step.
(2) (R)-2-Methylmalate => 2-Methylmaleate. (R)-2-Methylmalate <=> 2-Methylmaleate + H2O (R03896, EC 4.2.1.35). Catalysed by 3-isopropylmalate/(R)-2-methylmalate dehydratase large subunit: ACWT_7217; 3-isopropylmalate/(R)-2-methylmalate dehydratase small subunit: ACWT_7216.
(3) 2-Methylmaleate => D-erythro-3-Methylmalate. 2-Methylmaleate + H2O <=> D-erythro-3-Methylmalate (R03898, EC 4.2.1.35). Catalysed by 3-isopropylmalate/(R)-2-methylmalate dehydratase large subunit: ACWT_7217; 3-isopropylmalate/(R)-2-methylmalate dehydratase small subunit: ACWT_7216.
(4) D-erythro-3-Methylmalate => 2-Oxobutanoate. 2-Oxobutanoate + CO2 + NADH + H+ <=> D-erythro-3-Methylmalate + NAD+ (R00994, EC 1.1.1.85). Catalysed by 3-isopropylmalate dehydrogenase: ACWT_7236.

## Further reactions
  L-Threonine => 2-Oxobutanoate. L-Threonine <=> 2-Oxobutanoate + Ammonia (R00996, EC 4.3.1.19). Catalysed by threonine dehydratase: ACWT_0849, ACWT_1433, ACWT_7029.
  3-Methyl-2-oxobutanoic acid <=> L-Valine. L-Valine + Pyruvate <=> 3-Methyl-2-oxobutanoic acid + L-Alanine (R01215, EC 2.6.1.66). Catalysed by alanine-synthesizing transaminase: ACWT_6620.
  3-Methyl-2-oxobutanoic acid => L-Valine. L-Valine + H2O + NAD+ <=> 3-Methyl-2-oxobutanoic acid + Ammonia + NADH + H+ (R01434, EC 1.4.1.9). Catalysed by leucine dehydrogenase: ACWT_4196.
  (S)-3-Methyl-2-oxopentanoic acid => L-Isoleucine. L-Isoleucine + NAD+ + H2O <=> (S)-3-Methyl-2-oxopentanoic acid + Ammonia + NADH + H+ (R02196, EC 1.4.1.9). Catalysed by leucine dehydrogenase: ACWT_4196.
  L-Leucine <=> 4-Methyl-2-oxopentanoate. L-Leucine + H2O + NAD+ <=> 4-Methyl-2-oxopentanoate + Ammonia + NADH + H+ (R01088, EC 1.4.1.9). Catalysed by leucine dehydrogenase: ACWT_4196.
  L-Leucine <=> 4-Methyl-2-oxopentanoate. L-Leucine + 2-Oxoglutarate <=> 4-Methyl-2-oxopentanoate + L-Glutamate (R01090, EC 2.6.1.42). Catalysed by branched-chain amino acid aminotransferase: ACWT_7235.

## Compounds on the reference map, across all species
Pyruvate; Acetyl-CoA; 2-Oxobutanoate; L-Leucine; 3-Methyl-2-oxobutanoic acid; L-Valine; L-Threonine; 4-Methyl-2-oxopentanoate; L-Isoleucine; (S)-3-Methyl-2-oxopentanoic acid; 2-Methylmaleate; alpha-Isopropylmalate; (R)-2-Methylmalate; 2-Isopropylmaleate; 3-Hydroxy-3-methyl-2-oxobutanoic acid; (2S)-2-Isopropyl-3-oxosuccinate; (R)-2,3-Dihydroxy-3-methylbutanoate; (2R,3S)-3-Isopropylmalate; (S)-2-Aceto-2-hydroxybutanoate; (R)-2,3-Dihydroxy-3-methylpentanoate; (S)-2-Acetolactate; D-erythro-3-Methylmalate; (R)-3-Hydroxy-3-methyl-2-oxopentanoate

## Modules complete in this genome
  Valine/isoleucine biosynthesis, pyruvate => valine / 2-oxobutanoate => isoleucine (M00019)
  Isoleucine biosynthesis, threonine => 2-oxobutanoate => isoleucine (M00570)
  Leucine biosynthesis, 2-oxoisovalerate => 2-oxoisocaproate (M00432)

## Related pathways
  Glycine, serine and threonine metabolism; Valine, leucine and isoleucine degradation; Pyruvate metabolism
